DUMP biosynthesis in Taibaiella lutea

Class: Pyrimidine metabolism. Proteins placed by automatic annotation (unreviewed entries).

Sub-pathway: dUMP from dCTP (dUTP route)
Step 2 of 2: dUTP diphosphatase (EC 3.6.1.23). Genes: dut (F0919_16670, A0A5M6CEU1)
  dUTP + H2O = dUMP + diphosphate + H(+) [RHEA:10248]
